UDP-N-acetyl-alpha-D-glucosamine biosynthesis in Vagococcus salmoninarum

Class: Nucleotide-sugar biosynthesis. Proteins placed by automatic annotation (unreviewed entries).

Sub-pathway: UDP-N-acetyl-alpha-D-glucosamine from N-acetyl-alpha-D-glucosamine 1-phosphate
Step 1 of 1: UDP-N-acetylglucosamine diphosphorylase (EC 2.7.7.23); glucosamine-1-phosphate N-acetyltransferase (EC 2.3.1.157). Genes: glmU (CBF35_06390, A0A429ZS43)
  N-acetyl-alpha-D-glucosamine 1-phosphate + UTP + H(+) = UDP-N-acetyl-alpha-D-glucosamine + diphosphate [RHEA:13509]
  alpha-D-glucosamine 1-phosphate + acetyl-CoA = N-acetyl-alpha-D-glucosamine 1-phosphate + CoA + H(+) [RHEA:13725]
